# Sphingolipid metabolism - Streptomyces tanashiensis
KEGG pathway staa00600
Organism: Streptomyces tanashiensis (Prokaryotes > Bacteria > Actinomycetota > Streptomyces)
Projected from a reference pathway through KEGG orthologs, so not all of it need apply to this organism.
Class: Metabolism > Lipid metabolism

## Reactions
* Digalactosylceramide => Galactosylceramide. Digalactosylceramide + H2O <=> Galactosylceramide + D-Galactose (R04019, EC 3.2.1.22). Catalysed by alpha-galactosidase: LDH80_03510, LDH80_07515.
* Glucosylceramide => N-Acylsphingosine. Glucosylceramide + H2O <=> D-Glucose + N-Acylsphingosine (R01498, EC 3.2.1.45). Catalysed by glucosylceramidase: LDH80_04885.
* Gangliotriaosylceramide-II3 sulfate => Lactosylceramide sulfate. Gangliotriaosylceramide-II3 sulfate + H2O <=> Lactosylceramide sulfate + N-Acetyl-D-galactosamine (R12963, EC 3.2.1.52). Catalysed by hexosaminidase: LDH80_15875, LDH80_24765, LDH80_25465, LDH80_00810.
* GM4 => Galactosylceramide. Galactosylceramide + N-Acetylneuraminate <=> GM4 + H2O (R04018, EC 3.2.1.18). Catalysed by sialidase-1: LDH80_33590, LDH80_05465.
* Globoside => alpha-D-Galactosyl-(1->4)-beta-D-galactosyl-(1->4)-beta-D-glucosyl-(1<->1)-ceramide. alpha-D-Galactosyl-(1->4)-beta-D-galactosyl-(1->4)-beta-D-glucosyl-(1<->1)-ceramide + N-Acetyl-D-galactosamine <=> Globoside + H2O (R04184, EC 3.2.1.52). Catalysed by hexosaminidase: LDH80_15875, LDH80_24765, LDH80_25465, LDH80_00810.
* alpha-D-Galactosyl-(1->4)-beta-D-galactosyl-(1->4)-beta-D-glucosyl-(1<->1)-ceramide => Lactosylceramide. alpha-D-Galactosyl-(1->4)-beta-D-galactosyl-(1->4)-beta-D-glucosyl-(1<->1)-ceramide + H2O <=> D-Galactose + Lactosylceramide (R03618, EC 3.2.1.22). Catalysed by alpha-galactosidase: LDH80_03510, LDH80_07515.
* N-Acetyl-D-galactosaminyl-(N-acetylneuraminyl)-D-galactosyl-D-glucosylceramide => GM3. N-Acetyl-D-galactosaminyl-(N-acetylneuraminyl)-D-galactosyl-D-glucosylceramide + H2O <=> GM3 + N-Acetyl-D-galactosamine (R04586, EC 3.2.1.52). Catalysed by hexosaminidase: LDH80_15875, LDH80_24765, LDH80_25465, LDH80_00810.
* GM3 => Lactosylceramide. Lactosylceramide + N-Acetylneuraminate <=> GM3 + H2O (R03491, EC 3.2.1.18). Catalysed by sialidase-1: LDH80_33590, LDH80_05465.
* GA2 => Lactosylceramide. GA2 + H2O <=> Lactosylceramide + N-Acetyl-D-galactosamine (R03492, EC 3.2.1.52). Catalysed by hexosaminidase: LDH80_15875, LDH80_24765, LDH80_25465, LDH80_00810.
* D-Glucosylsphingosine => Sphingosine. D-Glucosylsphingosine + H2O <=> D-Glucose + Sphingosine (R13178, EC 3.2.1.45). Catalysed by glucosylceramidase: LDH80_04885.
